Organism: Tangfeifania diversioriginum. Proteins placed by automatic annotation (unreviewed entries).

Member: tRNA-guanosine(34) preQ1 transglycosylase (EC 2.4.2.29). Genes: tgt (SAMN05444280_13219, A0A1M6MDF1)
  7-aminomethyl-7-carbaguanine + guanosine(34) in tRNA = 7-aminomethyl-7-carbaguanosine(34) in tRNA + guanine [RHEA:24104]
Member: S-adenosylmethionine:tRNA ribosyltransferase-isomerase (EC 2.4.99.17). Genes: queA (SAMN05444280_10193, A0A1M6A6X6), queA (SAMN05444280_11591, A0A1M6I4U9)
  7-aminomethyl-7-carbaguanosine(34) in tRNA + S-adenosyl-L-methionine = epoxyqueuosine(34) in tRNA + adenine + L-methionine + 2 H(+) [RHEA:32155]
Member: epoxyqueuosine reductase (EC 1.17.99.6). Genes: queG (SAMN05444280_101149, A0A1M6ABW2)
  epoxyqueuosine(34) in tRNA + AH2 = queuosine(34) in tRNA + A + H2O [RHEA:32159]

Pathway: tRNA-queuosine biosynthesis (trna modification) in Tangfeifania diversioriginum.
